Oxidative phosphorylation in Nocardiopsis sinuspersici

Class: Energy metabolism. Proteins placed by automatic annotation (unreviewed entries).

Member: cytochrome-c oxidase (EC 7.1.1.9). Genes: NOSIN_09685 (A0A1V3C062), NOSIN_13650 (A0A1V3C1P9), NOSIN_07995 (A0A1V3C8I5)
  4 Fe(II)-[cytochrome c] + O2 + 8 H(+)(in) = 4 Fe(III)-[cytochrome c] + 2 H2O + 4 H(+)(out) [RHEA:11436]
